EMBL GEMs Rubrimonas cliftonensis DSM 15345: 4 hydroxyphenylacetate catabolism
Organism: Rubrimonas cliftonensis DSM 15345
6 reactions and 6 genes.
The model file names no subsystems; reactions are grouped by the subsystem or pathway that their identifiers have in BiGG, VMH, KEGG or MetaCyc, so a group may be only a fragment of its pathway.

1. 4 hydroxyphenylacetate 3 monooxygenase FADH2 (4HOXPACMOF), EC 1.14.14.9
   FADH2 + O2 + 4-Hydroxyphenylacetate → FAD + H2O + 3-4-Dihydroxyphenylacetate  (cytosol)
   Genes: WP_093253907.1

2. 3 4 dihydroxyphenylacetate 2 3 dioxygenase (DHPDO), EC 1.13.11.15
   O2 + 3-4-Dihydroxyphenylacetate → H+ + 2-Hydroxy-5-carboxymethylmuconate-Semialdehyde  (cytosol)
   Genes: WP_093254662.1

3. 4 hydroxyphenylacetate 3 monooxygenase nadh (HPA3MO), EC 1.14.14.9
   H+ + NADH + O2 + 4-Hydroxyphenylacetate → H2O + NAD+ + 3-4-Dihydroxyphenylacetate  (cytosol)
   Genes: WP_093253677.1 or WP_093253907.1

4. 5 carboxy 2 oxohept 3 enedioate decarboxylation (OPTCCL)
   H+ + 5-Carboxy-2-oxohept-3-enedioate → CO2 + 2-Hydroxyhepta-2-4-dienedioate  (cytosol)
   Genes: WP_093252470.1 or WP_093255894.1

5. 2hh24dd hydratase (2HH24DDH)
   H2O + 2-Hydroxyhepta-2-4-dienedioate → 4-Hydroxy-2-ketopimelate  (cytosol)

6. 4h2kpi Lyase (4H2KPILY), EC 4.1.2.52
   4-Hydroxy-2-ketopimelate → Pyruvate + Succinic semialdehyde  (cytosol)
   Genes: WP_093249531.1

Genes: WP_093249531.1, WP_093253907.1, WP_093254662.1, WP_093253677.1, WP_093252470.1, WP_093255894.1